A KEGG organism pathway
Organism: Enterococcus lactis (Prokaryotes > Bacteria > Bacilli > Enterococcus)
Genes are placed on KEGG's reference pathway by orthology. The organism may not use every step.

[Reactions]
- (Indol-3-yl)acetamide => Indole-3-acetate. (Indol-3-yl)acetamide + H2O <=> Indole-3-acetate + Ammonia (R03096, EC 3.5.1.4). Catalysed by amidase: I4Q40_07105.
- 2-Oxoadipate => Glutaryl-CoA. 2-Oxoadipate + CoA + NAD+ <=> Glutaryl-CoA + CO2 + NADH + H+ (R01933, EC 1.2.1.-). Catalysed by dihydrolipoyl dehydrogenase: lpdA (I4Q40_07735).

This pathway is Tryptophan metabolism - Enterococcus lactis.
KEGG pathway elac00380
Class: Metabolism > Amino acid metabolism
